Phytohormone action > signalling peptides > NCRP (non-cysteine-rich-peptide) category > TDL-peptide activity > TDL-peptide receptor (EMS1/MSP1)
Brassica rapa, MapMan bin assignment (PLAZA 5.0)

Identifier: 11.10.1.7.2
Parent bin: Phytohormone action > signalling peptides > NCRP (non-cysteine-rich-peptide) category > TDL-peptide activity

Genes assigned to this bin (1):
- BraA10t44952Z
